EMBL GEMs Chloroflexus aggregans DSM 9485: Alternate Carbon Metabolism
Organism: Chloroflexus aggregans DSM 9485
94 reactions and 100 genes.
The model file names no subsystems; reactions are grouped by the subsystem or pathway that their identifiers have in BiGG, VMH, KEGG or MetaCyc, so a group may be only a fragment of its pathway.

1. 2-dehydro-D-gluconate reductase (NADH)
   H+ + NADH + 2-Dehydro-D-gluconate -> D-Gluconate + NAD+  (cytosol)
   Genes: WP_015941446.1

2. 2hh24dd hydratase
   H2O + 2-Hydroxyhepta-2-4-dienedioate -> 2,4-Dihydroxyhept-2-enedioate  (cytosol)
   Genes: WP_015942056.1

3. 2,4-dihydroxyhept-2-ene-1,7-dioic acid aldolase, EC 4.1.2.52
   2,4-Dihydroxyhept-2-enedioate -> Pyruvate + Succinic semialdehyde  (cytosol)
   Genes: WP_015940555.1

4. Acetate-CoA ligase (ADP-forming), EC 6.2.1.13
   ATP + CoA + Propionate (n-C3:0) -> ADP + Phosphate + Propanoyl-CoA  (cytosol)
   Genes: WP_012615560.1 or WP_015942085.1 or WP_015942471.1

5. Pyruvate synthase
   2-Oxobutanoate + CoA + Ferredoxin (oxidized form 4:2) <-> CO2 + H+ + Propanoyl-CoA + Ferredoxin (reduced form 4:2)  (cytosol)

6. Butyraldehyde:ferredoxin oxidoreductase
   Butanal + H2O + Ferredoxin (oxidized form 4:2) <-> Butyrate (n-C4:0) + 3 H+ + Ferredoxin (reduced form 4:2)  (cytosol)

7. N-Acetylneuraminate lyase, EC 4.1.3.3
   N-Acetylneuraminate -> N-Acetyl-D-mannosamine + Pyruvate  (cytosol)
   Genes: WP_015940574.1

8. N-acetyl-D-mannosamine kinase, EC 2.7.1.60
   N-Acetyl-D-mannosamine + ATP -> N-Acetyl-D-mannosamine 6-phosphate + ADP + H+  (cytosol)

9. N-acetylmannosamine 6-phosphate epimerase, EC 5.1.3.9
   N-Acetyl-D-mannosamine 6-phosphate <-> N-Acetyl-D-glucosamine 6-phosphate  (cytosol)

10. N-acetylglucosamine-6-phosphate deacetylase, EC 3.5.1.25
   N-Acetyl-D-glucosamine 6-phosphate + H2O -> Acetate + D-Glucosamine 6-phosphate  (cytosol)
   Genes: WP_015942108.1

11. Alcohol dehydrogenase (methanol), EC 1.1.1.244
   Methanol + NAD+ <-> Formaldehyde + H+ + NADH  (cytosol)
   Genes: WP_015941161.1

12. Alcohol dehydrogenase (glycerol), EC 1.1.1.72
   D-Glyceraldehyde + H+ + NADH <-> Glycerol + NAD+  (cytosol)
   Genes: WP_012616030.1

13. Glycerol kinase, EC 2.7.1.30
   ATP + Glycerol -> ADP + Glycerol 3-phosphate + H+  (cytosol)
   Genes: WP_012615391.1 or WP_015942410.1

14. Alcohol dehydrogenase (butanol), EC 1.1.1, 1.1.1.-
   NAD+ + Butanol <-> Butanal + H+ + NADH  (cytosol)
   Genes: WP_012616030.1 or WP_015941161.1

15. Aldehyde dehydrogenase (butanal, NAD)
   Butanal + H2O + NAD+ -> Butyrate (n-C4:0) + 2 H+ + NADH  (cytosol)
   Genes: WP_012616298.1

16. L-fucose isomerase, EC 5.3.1.3
   D Arabinose <-> D-Ribulose  (cytosol)
   Genes: WP_015942449.1

17. 6-phospho-beta-glucosidase
   H2O + 6pgg c -> D-Glucose 6-phosphate + D-Glucose  (cytosol)
   Genes: WP_012615719.1

18. Phosphoglucomutase, EC 5.4.2.5
   D-Glucose 1-phosphate <-> D-Glucose 6-phosphate  (cytosol)
   Genes: WP_012615890.1 or WP_015940644.1 or WP_015940741.1

19. Alpha,alpha-trehalose-phosphate synthase (UDP-forming), EC 2.4.1.15
   D-Glucose 6-phosphate + UDPglucose -> H+ + Alpha,alpha'-Trehalose 6-phosphate + UDP  (cytosol)

20. Trehalose-6-phosphate hydrolase, EC 3.2.1.93
   H2O + Alpha,alpha'-Trehalose 6-phosphate -> D-Glucose 6-phosphate + D-Glucose  (cytosol)
   Genes: WP_015940834.1

21. 3,5-cyclic-nucleotide phosphodiesterase
   H2O + Cyclic diguanosine monophosphate -> H+ + 5-Phosphoguanylyl(3->5)guanosine  (cytosol)
   Genes: WP_012615921.1 or WP_012616148.1 or WP_015940536.1 or WP_015941126.1 or WP_015941468.1 or WP_015941538.1 or WP_015942188.1 or WP_083768867.1

22. Cytidine hydrolase, EC 3.2.2.8
   Cytidine + H2O -> Cytosine + D-Ribose  (cytosol)
   Genes: WP_015941929.1

23. Ribokinase, EC 2.7.1.15
   ATP + D-Ribose -> ADP + H+ + Alpha-D-Ribose 5-phosphate  (cytosol)
   Genes: WP_015940761.1 or WP_015941535.1 or WP_015941625.1

24. Phosphopentomutase, EC 5.4.2, 5.4.2.2, 5.4.2.7
   Alpha-D-Ribose 1-phosphate <-> Alpha-D-Ribose 5-phosphate  (cytosol)
   Genes: WP_012615890.1 or WP_015940741.1

25. Deoxyribokinase, EC 2.7.1.15
   ATP + Deoxyribose -> 2-Deoxy-D-ribose 5-phosphate + ADP + H+  (cytosol)
   Genes: WP_015940761.1

26. Deoxyribose-phosphate aldolase, EC 4.1.2.4
   2-Deoxy-D-ribose 5-phosphate -> Acetaldehyde + Glyceraldehyde 3-phosphate  (cytosol)
   Genes: WP_041470618.1

27. Aldehyde dehydrogenase (acetaldehyde, NAD), EC 1.2.1.5
   Acetaldehyde + H2O + NAD+ -> Acetate + 2 H+ + NADH  (cytosol)
   Genes: WP_012616298.1 or WP_015940462.1 or WP_085953545.1

28. Tagatose-bisphosphate aldolase, EC 4.1.2.40
   D-Tagatose 1,6-biphosphate <-> Dihydroxyacetone phosphate + Glyceraldehyde 3-phosphate  (cytosol)
   Genes: WP_015942038.1

29. Rhamnulose-1-phosphate aldolase, EC 4.1.2.19
   L-Rhamnulose 1-phosphate <-> Dihydroxyacetone phosphate + L-Lactaldehyde  (cytosol)

30. Lactaldehyde dehydrogenase, EC 1.2.1.22
   H2O + L-Lactaldehyde + NAD+ -> 2 H+ + L-Lactate + NADH  (cytosol)
   Genes: WP_012616298.1 or WP_015942100.1

31. Lacaldehyde reductase (S-propane-1,2-diol forming), EC 1.1.1.77
   H+ + L-Lactaldehyde + NADH <-> (S)-Propane-1,2-diol + NAD+  (cytosol)
   Genes: WP_012616030.1

32. D(-)-tartrate dehydratase, EC 4.2.1.81
   D-tartrate -> H2O + Oxaloacetate  (cytosol)
   Genes: WP_012615337.1

33. Beta-fructofuranosidase, EC 3.2.1.26
   H2O + Sucrose 6-phosphate -> D-Fructose + D-Glucose 6-phosphate  (cytosol)
   Genes: WP_012616533.1 or WP_015942400.1

34. Hexokinase (D-fructose:ATP), EC 2.7.1.4
   ATP + D-Fructose -> ADP + D-Fructose 6-phosphate + H+  (cytosol)
   Genes: WP_015940882.1 or WP_015942107.1

35. Mannose-6-phosphate isomerase, EC 5.3.1.8
   D-Mannose 6-phosphate <-> D-Fructose 6-phosphate  (cytosol)
   Genes: WP_015940483.1 or WP_015942455.1

36. Fructose-1-phosphate kinase, EC 2.7.1.56
   ATP + D-Fructose 1-phosphate -> ADP + D-Fructose 1,6-bisphosphate + H+  (cytosol)
   Genes: WP_012616034.1 or WP_015941613.1

37. A-galactosidase (melibiose), EC 3.2.1.22
   H2O + Melibiose -> D-Galactose + D-Glucose  (cytosol)
   Genes: WP_015941012.1 or WP_015942019.1

38. Galactokinase, EC 2.7.1.6
   ATP + D-Galactose <-> ADP + Alpha-D-Galactose 1-phosphate + H+  (cytosol)
   Genes: WP_012615488.1 or WP_012615686.1

39. UDPglucose--hexose-1-phosphate uridylyltransferase, EC 2.7.7.12
   Alpha-D-Galactose 1-phosphate + UDPglucose <-> D-Glucose 1-phosphate + UDPgalactose  (cytosol)
   Genes: WP_012616016.1

40. UDPglucose 4-epimerase, EC 5.1.3.2
   UDPglucose <-> UDPgalactose  (cytosol)
   Genes: WP_012615437.1 or WP_015940304.1 or WP_015940674.1 or WP_015940736.1 or WP_015940744.1 or WP_015940892.1 or WP_015941093.1 or WP_085953519.1

41. Galactitol-1-phosphate dehydrogenase, EC 1.1.1.251, 1.1.1.
   Galactitol 1-phosphate + NAD+ <-> H+ + NADH + D-Tagatose 6-phosphate  (cytosol)
   Genes: WP_015940478.1 or WP_015942181.1

42. Phosphofructokinase, EC 2.7.1.56
   ATP + D-Tagatose 6-phosphate -> ADP + H+ + D-Tagatose 1,6-biphosphate  (cytosol)
   Genes: WP_012616034.1 or WP_015941427.1

43. Hydroxypyruvate isomerase, EC 5.3.1.22
   Hydroxypyruvate <-> 2-Hydroxy-3-oxopropanoate  (cytosol)
   Genes: WP_015942146.1

44. Tartronate semialdehyde reductase, EC 1.1.1.60
   2-Hydroxy-3-oxopropanoate + H+ + NADH <-> (R)-Glycerate + NAD+  (cytosol)
   Genes: WP_012615575.1 or WP_015942145.1

45. Hydroxypyruvate reductase (NADH), EC 1.1.1.81
   H+ + Hydroxypyruvate + NADH -> (R)-Glycerate + NAD+  (cytosol)
   Genes: WP_015941446.1 or WP_015942303.1

46. Hydroxypyruvate reductase (NADPH), EC 1.1.1.81
   H+ + Hydroxypyruvate + NADPH -> (R)-Glycerate + NADP+  (cytosol)
   Genes: WP_015941446.1

47. Ketoinositol reductase
   Myo-Inositol + NADP+ <-> H+ + NADPH + 2-Inosose  (cytosol)
   Genes: WP_015942247.1 or WP_041470367.1

48. B-galactosidase, EC 3.2.1.23
   H2O + Lactose -> D-Galactose + D-Glucose  (periplasm)
   Genes: WP_012615397.1

49. 2-methylcitrate dehydratase, EC 4.2.1.79
   2-Methylcitrate -> Cis-2-Methylaconitate + H2O  (cytosol)

50. 2-methylisocitrate dehydratase, EC 4.2.1.99
   Cis-2-Methylaconitate + H2O <-> Methylisocitrate  (cytosol)
   Genes: WP_015942402.1

51. Methylmalonyl-CoA mutase
   Succinyl-CoA -> (S)-Methylmalonyl-CoA  (cytosol)
   Genes: WP_012616620.1

52. Methylmalonyl-CoA decarboxylase, EC 4.1.1.9
   H+ + (S)-Methylmalonyl-CoA -> CO2 + Propanoyl-CoA  (cytosol)

53. Methylmalonyl-CoA epimerase, EC 5.1.99.1
   (R)-Methylmalonyl-CoA <-> (S)-Methylmalonyl-CoA  (cytosol)
   Genes: WP_012616265.1

54. Methylmalonyl-CoA mutase, EC 5.4.99.2
   Succinyl-CoA -> (R)-Methylmalonyl-CoA  (cytosol)
   Genes: WP_012616620.1 or (WP_012615892.1 and WP_015941274.1)

55. 2-oxopent-4-enoate hydratase, EC 4.2.1.80
   H2O + 2-Oxopent-4-enoate -> 4-Hydroxy-2-oxopentanoate  (cytosol)
   Genes: WP_015940786.1

56. 4-hydroxy-2-oxopentanoate aldolase, EC 4.1.3.39
   4-Hydroxy-2-oxopentanoate -> Acetaldehyde + Pyruvate  (cytosol)
   Genes: WP_015940781.1

57. Phenylacetate-CoA ligase, EC 6.2.1.30
   ATP + CoA + Phenylacetic acid -> AMP + Phenylacetyl-CoA + Diphosphate  (cytosol)
   Genes: WP_015940296.1 or WP_015941160.1

58. Ring 1,2-phenylacetyl-CoA epoxidase (NADPH)
   H+ + NADPH + O2 + Phenylacetyl-CoA -> H2O + NADP+ + Ring 1,2-epoxyphenylacetyl-CoA  (cytosol)

59. Ring 1,2-epoxyphenylacetyl-CoA isomerase (oxepin-CoA forming)
   Ring 1,2-epoxyphenylacetyl-CoA <-> 2-oxepin-2(3H)-ylideneacetyl-CoA  (cytosol)
   Genes: WP_012615683.1

60. Oxepin-CoA hydrolase/ 3-oxo-5,6-dehydrosuberyl-CoA semialdehyde dehydrogenase (NADP+)
   2-oxepin-2(3H)-ylideneacetyl-CoA + 2 H2O + NADP+ -> 3-oxo-5,6-dehydrosuberyl-CoA + 2 H+ + NADPH  (cytosol)
   Genes: WP_012615682.1

61. 3-oxo-5,6-dehydrosuberyl-CoA thiolase, EC 2.3.1.223
   3-oxo-5,6-dehydrosuberyl-CoA + CoA -> 2,3-dehydroadipyl-CoA + Acetyl-CoA  (cytosol)
   Genes: WP_012615683.1 and WP_015940704.1

62. 2,3-dehydroadipyl-CoA hydratase, EC 4.2.1.17
   2,3-dehydroadipyl-CoA + H2O <-> (3S)-3-Hydroxyadipyl-CoA  (cytosol)
   Genes: WP_012616447.1

63. 3-hydroxyadipyl-CoA dehydrogenase (NAD+), EC 1.1.1.35
   (3S)-3-Hydroxyadipyl-CoA + NAD+ <-> H+ + NADH + 3-Oxoadipyl-CoA  (cytosol)

64. Acetyl-CoA:acetoacetyl-CoA transferase, EC 2.8.3.8
   Acetoacetate + Acetyl-CoA -> Acetoacetyl-CoA + Acetate  (cytosol)

65. Phosphoglycolate phosphatase, EC 3.1.3.18
   2-Phosphoglycolate + H2O -> Glycolate + Phosphate  (cytosol)
   Genes: WP_012616050.1 or WP_015940279.1

66. Glycolate oxidase
   Glycolate + Ubiquinone-8 -> Glyoxylate + Ubiquinol-8  (cytosol)
   Genes: WP_015940290.1 and WP_015940292.1 and WP_015940647.1

67. Glycolate oxidase
   Glycolate + Menaquinone 8 -> Glyoxylate + Menaquinol 8  (cytosol)
   Genes: (WP_015941442.1 and WP_015941508.1) or (WP_015940290.1 and WP_015940292.1 and WP_015940647.1)

68. Glycolate oxidase
   2-Demethylmenaquinone 8 + Glycolate -> 2-Demethylmenaquinol 8 + Glyoxylate  (cytosol)
   Genes: WP_015940290.1 and WP_015940292.1 and WP_015940647.1

69. Phosphomannomutase, EC 5.4.2.8
   D-Mannose 1-phosphate <-> D-Mannose 6-phosphate  (cytosol)
   Genes: WP_012615890.1 or WP_015940740.1 or WP_015940741.1 or WP_015942455.1 or WP_041470487.1

70. Mannose 6-phosphate phosphatase
   H2O + D-Mannose 6-phosphate -> D-Mannose + Phosphate  (cytosol)
   Genes: WP_015941334.1

71. L-rhamnose isomerase, EC 5.3.1.14
   L-Rhamnose <-> L-Rhamnulose  (cytosol)
   Genes: WP_015942010.1

72. Rhamnulokinase, EC 2.7.1.5
   ATP + L-Rhamnulose -> ADP + H+ + L-Rhamnulose 1-phosphate  (cytosol)
   Genes: WP_015942012.1

73. Sucrose hydrolyzing enzyme, EC 3.2.1.48
   H2O + Sucrose -> D-Fructose + D-Glucose  (cytosol)
   Genes: WP_012616533.1 or WP_015942400.1

74. Uridine hydrolase, EC 3.2.2.3
   H2O + Uridine -> D-Ribose + Uracil  (cytosol)
   Genes: WP_015941929.1

75. Amylomaltase (maltotriose), EC 2.4.1.25
   Maltose + Maltotriose -> D-Glucose + Maltotetraose  (cytosol)
   Genes: WP_012615744.1

76. Amylomaltase (maltotetraose), EC 2.4.1.25
   Maltose + Maltotetraose -> D-Glucose + Maltopentaose  (cytosol)
   Genes: WP_012615744.1

77. Amylomaltase (maltopentaose), EC 2.4.1.25
   Maltose + Maltopentaose -> D-Glucose + Maltohexaose  (cytosol)
   Genes: WP_012615744.1

78. Amylomaltase (maltohexaose), EC 2.4.1.25
   Maltose + Maltohexaose -> D-Glucose + Maltoheptaose  (cytosol)
   Genes: WP_012615744.1

79. Maltodextrin glucosidase (maltoheptaose), EC 3.2.1.20
   H2O + Maltoheptaose -> D-Glucose + Maltohexaose  (cytosol)
   Genes: WP_015941012.1 or WP_015942019.1

80. Maltodextrin glucosidase (maltohexaose), EC 3.2.1.20
   H2O + Maltohexaose -> D-Glucose + Maltopentaose  (cytosol)
   Genes: WP_015941012.1 or WP_015942019.1

81. Maltodextrin glucosidase (maltopentaose), EC 3.2.1.74
   H2O + Maltopentaose -> D-Glucose + Maltotetraose  (cytosol)
   Genes: WP_015941012.1 or WP_015942019.1

82. Maltodextrin glucosidase (maltotetraose)
   H2O + Maltotetraose -> D-Glucose + Maltotriose  (cytosol)
   Genes: WP_015941012.1 or WP_015941885.1 or WP_015942019.1

83. Maltodextrin glucosidase (maltotriose), EC 3.2.1.20
   H2O + Maltotriose -> D-Glucose + Maltose  (cytosol)
   Genes: WP_015941012.1 or WP_015941885.1 or WP_015942019.1

84. Maltose trehalose isomerase, EC 5.4.99.16
   Trehalose <-> Maltose  (cytosol)
   Genes: WP_015940834.1 or WP_015940835.1

85. Maltooligosyltrehalose synthase (maltotetraose)
   Maltotetraose -> Maltosyltrehalose  (cytosol)
   Genes: WP_015940839.1

86. Maltooligosyltrehalose trehalohydrolase (maltosyltrehalose)
   H2O + Maltosyltrehalose -> Maltose + Trehalose  (cytosol)
   Genes: WP_015940837.1

87. Maltooligosyltrehalose synthase (maltopentaose)
   Maltopentaose -> Maltotriosyltrehalose  (cytosol)
   Genes: WP_015940839.1

88. Maltooligosyltrehalose trehalohydrolase (maltotriosyltrehalose)
   H2O + Maltotriosyltrehalose -> Maltotriose + Trehalose  (cytosol)
   Genes: WP_015940837.1

89. Maltooligosyltrehalose synthase (maltohexaose)
   Maltohexaose -> Maltotetraosyltrehalose  (cytosol)
   Genes: WP_015940839.1

90. Maltooligosyltrehalose trehalohydrolase (maltotetraosyltrehalose)
   H2O + Maltotetraosyltrehalose -> Maltotetraose + Trehalose  (cytosol)
   Genes: WP_015940837.1

91. Maltooligosyltrehalose synthase (maltoheptaose)
   Maltoheptaose -> Maltopentaosyltrehalose  (cytosol)
   Genes: WP_015940839.1

92. Maltooligosyltrehalose trehalohydrolase (maltopentaosyltrehalose)
   H2O + Maltopentaosyltrehalose -> Maltopentaose + Trehalose  (cytosol)
   Genes: WP_015940837.1

93. Formyl-CoA Transferase, EC 2.8.3.16
   Formyl-CoA + Oxalate <-> Formate + Oxalyl-CoA  (cytosol)
   Genes: WP_012615574.1 or WP_015941803.1

94. Oxalyl-CoA decarboxylase, EC 4.1.1.8
   H+ + Oxalyl-CoA -> CO2 + Formyl-CoA  (cytosol)

Genes: WP_015941446.1, WP_015942056.1, WP_012615560.1, WP_015942085.1, WP_015942471.1, WP_015940574.1, WP_015942108.1, WP_015941161.1, WP_012616030.1, WP_012616298.1, WP_015940462.1, WP_085953545.1, WP_012615744.1, WP_015942449.1, WP_012615719.1, WP_012615921.1, WP_012616148.1, WP_015940536.1, WP_015941126.1, WP_015941468.1, WP_015941538.1, WP_015942188.1, WP_083768867.1, WP_015941929.1, WP_012616447.1, WP_015940555.1, WP_015940761.1, WP_041470618.1, WP_012615337.1, WP_012616533.1, WP_015942400.1, WP_012615574.1, WP_015941803.1, WP_012616034.1, WP_015941613.1, WP_012615488.1, WP_012615686.1, WP_015941012.1, WP_015942019.1, WP_015940478.1, WP_015942181.1, WP_015940290.1, WP_015940292.1, WP_015940647.1, WP_015941442.1, WP_015941508.1, WP_012615391.1, WP_015942410.1, WP_015940882.1, WP_015942107.1, WP_015940781.1, WP_015942146.1, WP_015942303.1, WP_015942247.1, WP_041470367.1, WP_012615397.1, WP_015942100.1, WP_015940483.1, WP_015942455.1, WP_015942402.1, WP_015941885.1, WP_012616265.1, WP_012616620.1, WP_012615892.1, WP_015941274.1, WP_015941334.1, WP_015940837.1, WP_015940839.1, WP_015940834.1, WP_015940835.1, WP_015940786.1, WP_012615682.1, WP_012615683.1, WP_015940704.1, WP_015940296.1, WP_015941160.1, WP_015941427.1, WP_012616050.1, WP_015940279.1, WP_012615890.1, WP_015940644.1, WP_015940741.1, WP_015940740.1, WP_041470487.1, WP_015941535.1, WP_015941625.1, WP_015942010.1, WP_015942012.1, WP_015942038.1, WP_012615575.1, WP_015942145.1, WP_012615437.1, WP_015940304.1, WP_015940674.1, WP_015940736.1, WP_015940744.1, WP_015940892.1, WP_015941093.1, WP_085953519.1, WP_012616016.1